Organism: Cucumis sativus
Source: MapMan bin assignment (MapMan store resource 536)

Component (4):
csav3_2g010070 csav3_6g003940 csav3_7g022370 csav3_5g001980

Component (1):
csav3_1g014460

Component (1):
csav3_5g012490

MapMan bin: Protein biosynthesis > translation initiation > Pre-Initiation Complex (PIC) module > eIF2 Met-tRNA binding factor activity > eIF2 Met-tRNA binding factor complex
Identifier: 17.3.1.2.1
Parent bin: Protein biosynthesis > translation initiation > Pre-Initiation Complex (PIC) module > eIF2 Met-tRNA binding factor activity
Child terms with annotated genes: Protein biosynthesis > translation initiation > Pre-Initiation Complex (PIC) module > eIF2 Met-tRNA binding factor activity > eIF2 Met-tRNA binding factor complex > eIF2-alpha component activity (4); Protein biosynthesis > translation initiation > Pre-Initiation Complex (PIC) module > eIF2 Met-tRNA binding factor activity > eIF2 Met-tRNA binding factor complex > component eIF2-beta (1); Protein biosynthesis > translation initiation > Pre-Initiation Complex (PIC) module > eIF2 Met-tRNA binding factor activity > eIF2 Met-tRNA binding factor complex > component eIF2-gamma (1)
